# Vitamin B6 metabolism - Halothiobacillus diazotrophicus
KEGG pathway haz00750
Organism: Halothiobacillus diazotrophicus (Prokaryotes > Bacteria > other Gammaproteobacteria > Halothiobacillus)
Derived from the reference map by orthology, which does not show that the pathway is active here.
Class: Metabolism > Metabolism of cofactors and vitamins

[Pyridoxal phosphate biosynthesis, erythrose-4P => pyridoxal-P (module M00124, partly present)]
1) D-Erythrose 4-phosphate <=> 4-Phospho-D-erythronate. Reaction R01825. No gene is listed for this step.
2) 4-Phospho-D-erythronate <=> 2-Oxo-3-hydroxy-4-phosphobutanoate. Reaction R04210. No gene is listed for this step.
3) 2-Oxo-3-hydroxy-4-phosphobutanoate <=> O-Phospho-4-hydroxy-L-threonine. O-Phospho-4-hydroxy-L-threonine + 2-Oxoglutarate <=> 2-Oxo-3-hydroxy-4-phosphobutanoate + L-Glutamate (R05085, EC 2.6.1.52). Catalysed by phosphoserine aminotransferase: A9404_04670, A9404_06960.
4) O-Phospho-4-hydroxy-L-threonine => 2-Amino-3-oxo-4-phosphonooxybutyrate. O-Phospho-4-hydroxy-L-threonine + NAD+ <=> 2-Amino-3-oxo-4-phosphonooxybutyrate + NADH + H+ (R05681, EC 1.1.1.262). Catalysed by 4-hydroxythreonine-4-phosphate dehydrogenase: A9404_06040.
5) 2-Amino-3-oxo-4-phosphonooxybutyrate => 3-Amino-2-oxopropyl phosphate. 2-Amino-3-oxo-4-phosphonooxybutyrate <=> 3-Amino-2-oxopropyl phosphate + CO2 (R07406, EC 1.1.1.262). Catalysed by 4-hydroxythreonine-4-phosphate dehydrogenase: A9404_06040.
6) 3-Amino-2-oxopropyl phosphate => Pyridoxine phosphate. 3-Amino-2-oxopropyl phosphate + 1-Deoxy-D-xylulose 5-phosphate <=> Pyridoxine phosphate + Orthophosphate + 2 H2O (R05838, EC 2.6.99.2). Catalysed by pyridoxine 5-phosphate synthase: A9404_05315.
7) Pyridoxine phosphate => Pyridoxal phosphate. Pyridoxine phosphate + Oxygen <=> Hydrogen peroxide + Pyridoxal phosphate (R00278, EC 1.4.3.5). Catalysed by pyridoxamine 5'-phosphate oxidase: A9404_09260.

[Further reactions]
  O-Phospho-4-hydroxy-L-threonine => 4-Hydroxy-L-threonine. O-Phospho-4-hydroxy-L-threonine + H2O <=> 4-Hydroxy-L-threonine + Orthophosphate (R05086, EC 4.2.3.1). Catalysed by threonine synthase: A9404_03945.
  Pyridoxine <=> Pyridoxal. Pyridoxine + NADP+ <=> Pyridoxal + NADPH + H+ (R01708, EC 1.1.1.65). Catalysed by pyridoxine 4-dehydrogenase: A9404_12395.
  Pyridoxine <=> Pyridoxal. Pyridoxine + Oxygen <=> Pyridoxal + Hydrogen peroxide (R01711, EC 1.4.3.5). Catalysed by pyridoxamine 5'-phosphate oxidase: A9404_09260.
  Pyridoxamine phosphate => Pyridoxal phosphate. Pyridoxamine phosphate + H2O + Oxygen <=> Pyridoxal phosphate + Ammonia + Hydrogen peroxide (R00277, EC 1.4.3.5). Catalysed by pyridoxamine 5'-phosphate oxidase: A9404_09260.
  Pyridoxamine <=> Pyridoxal. Pyridoxamine + H2O + Oxygen <=> Pyridoxal + Ammonia + Hydrogen peroxide (R01710, EC 1.4.3.5). Catalysed by pyridoxamine 5'-phosphate oxidase: A9404_09260.
